Ribosome - Weeksella virosa
KEGG pathway wvi03010
Organism: Weeksella virosa (Prokaryotes > Bacteria > Bacteroidota > Weeksella)
The steps and any description are KEGG's general ones. This genome's genes are matched to them by orthology.
Class: Genetic Information Processing > Translation

Genes:
* Weevi_0779: RNA binding S1 domain protein [K02945]
* Weevi_1540: ribosomal protein S2 [K02967]
* Weevi_1379: ribosomal protein S3 [K02982]
* Weevi_1403: ribosomal protein S4 [K02986]
* Weevi_1395: ribosomal protein S5 [K02988]
* Weevi_1582: 30S ribosomal protein S6 [K02990]
* Weevi_1370: ribosomal protein S7 [K02992]
* Weevi_1392: ribosomal protein S8 [K02994]
* Weevi_1539: ribosomal protein S9 [K02996]
* Weevi_1372: 30S ribosomal protein S10 [K02946]
* Weevi_1402: 30S ribosomal protein S11 [K02948]
* Weevi_1369: ribosomal protein S12 [K02950]
* Weevi_1401: 30S ribosomal protein S13 [K02952]
* Weevi_1386: 30S ribosomal protein S14 [K02954]
* Weevi_1803: ribosomal protein S15 [K02956]
* Weevi_0840: 30S ribosomal protein S16 [K02959]
* Weevi_1382: 30S ribosomal protein S17 [K02961]
* Weevi_1583: 30S ribosomal protein S18 [K02963]
* Weevi_1377: ribosomal protein S19 [K02965]
* Weevi_0744: 30S ribosomal protein S20 [K02968]
* Weevi_0730: 30S ribosomal protein S21 [K02970]
* Weevi_0723: ribosomal protein L1 [K02863]
* Weevi_1376: ribosomal protein L2 [K02886]
* Weevi_1373: 50S ribosomal protein L3 [K02906]
* Weevi_1374: ribosomal protein L4/L1e [K02926]
* Weevi_1385: ribosomal protein L5 [K02931]
* Weevi_1393: ribosomal protein L6 [K02933]
* Weevi_0721: 50S ribosomal protein L7/L12 [K02935]
* Weevi_1584: 50S ribosomal protein L9 [K02939]
* Weevi_0722: 50S ribosomal protein L10 [K02864]
* Weevi_0724: ribosomal protein L11 [K02867]
* Weevi_1538: ribosomal protein L13 [K02871]
* Weevi_1383: ribosomal protein L14 [K02874]
* Weevi_1397: ribosomal protein L15 [K02876]
* Weevi_1380: 50S ribosomal protein L16 [K02878]
* Weevi_1405: 50S ribosomal protein L17 [K02879]
* Weevi_1394: ribosomal protein L18 [K02881]
* Weevi_0376: 50S ribosomal protein L19 [K02884]
* Weevi_1268: 50S ribosomal protein L20 [K02887]
* Weevi_1117: 50S ribosomal protein L21 [K02888]
* Weevi_1378: ribosomal protein L22 [K02890]
* Weevi_1375: Ribosomal protein L25/L23 [K02892]
* Weevi_1384: ribosomal protein L24 [K02895]
* Weevi_0880: 50S ribosomal protein L25 [K02897]
* Weevi_1116: 50S ribosomal protein L27 [K02899]
* Weevi_1476: 50S ribosomal protein L28 [K02902]
* Weevi_1381: ribosomal protein L29 [K02904]
* Weevi_1396: ribosomal protein L30 [K02907]
* Weevi_0394: 50S ribosomal protein L31 type B [K02909]
* Weevi_1450: 50S ribosomal protein L32 [K02911]
* Weevi_1477: 50S ribosomal protein L33 [K02913]
* Weevi_1352: 50S ribosomal protein L34 [K02914]
* Weevi_1267: 50S ribosomal protein L35 [K02916]
* Weevi_1400: 50S ribosomal protein L36 [K02919]
* Weevi_R0045: 16S ribosomal RNA [K01977]
* Weevi_R0057: 16S ribosomal RNA [K01977]
* Weevi_R0032: 16S ribosomal RNA [K01977]
* Weevi_R0010: 16S ribosomal RNA [K01977]
* Weevi_R0073: 16S ribosomal RNA [K01977]
* Weevi_R0007: 23S ribosomal RNA [K01980]
* Weevi_R0076: 23S ribosomal RNA [K01980]
* Weevi_R0048: 23S ribosomal RNA [K01980]
* Weevi_R0029: 23S ribosomal RNA [K01980]
* Weevi_R0060: 23S ribosomal RNA [K01980]
* Weevi_R0006: 5S ribosomal RNA [K01985]
* Weevi_R0077: 5S ribosomal RNA [K01985]
* Weevi_R0049: 5S ribosomal RNA [K01985]
* Weevi_R0028: 5S ribosomal RNA [K01985]
* Weevi_R0061: 5S ribosomal RNA [K01985]
